One subsystem of EMBL GEMs Bacillus glycinifermentans, a genome-scale metabolic model of Bacillus glycinifermentans: 42 reactions and 49 genes.
The model file names no subsystems; reactions are grouped by the subsystem or pathway that their identifiers have in BiGG, VMH, KEGG or MetaCyc, so a group may be only a fragment of its pathway.

reaction | equation | compartment | EC | gene rule | PMID
4 aminobutyrate reversible transport in via proton symport | 4-Aminobutanoate [extracellular space] + H+ [extracellular space] ⇌ 4-Aminobutanoate [cytosol] + H+ [cytosol] | several | - | EQZ20_RS20600 | -
Acetaldehyde reversible transport | Acetaldehyde [extracellular space] ⇌ Acetaldehyde [cytosol] | several | - | none (spontaneous) | -
2 oxoglutarate reversible transport via symport | 2-Oxoglutarate [extracellular space] + H+ [extracellular space] ⇌ 2-Oxoglutarate [cytosol] + H+ [cytosol] | several | - | EQZ20_RS04390 | -
L alanine reversible transport via proton symport | L-Alanine [extracellular space] + H+ [extracellular space] ⇌ L-Alanine [cytosol] + H+ [cytosol] | several | - | EQZ20_RS01565 | -
D arabinose reversible transport | D Arabinose [extracellular space] ⇌ D Arabinose [cytosol] | several | - | - | -
L arganine reversible transport via proton symport | L-Arginine [extracellular space] + H+ [extracellular space] → L-Arginine [cytosol] + H+ [cytosol] | several | - | EQZ20_RS19935 or EQZ20_RS05555 or EQZ20_RS15735 | -
ARGtiDF | L-Arginine [extracellular space] ⇌ L-Arginine [cytosol] | several | - | EQZ20_RS10950 | -
Benzoate transport (diffusion) | Benzoate [extracellular space] ⇌ Benzoate [cytosol] | several | - | none (spontaneous) | -
Lysine/Cadaverine antiporter | 1,5-Diaminopentane [cytosol] + H+ [extracellular space] + L-Lysine [extracellular space] → H+ [cytosol] + L-Lysine [cytosol] + 1,5-Diaminopentane [extracellular space] | several | - | - | -
LYStiDF | L-Lysine [extracellular space] ⇌ L-Lysine [cytosol] | several | - | EQZ20_RS10950 | -
Citrate reversible transport via symport | Citrate [extracellular space] + H+ [extracellular space] → Citrate [cytosol] + H+ [cytosol] | several | - | cimH | -
CO2 transporter via diffusion | CO2 [extracellular space] ⇌ CO2 [cytosol] | several | - | none (spontaneous) | -
Deoxycytidine transport in via proton symport | Deoxycytidine [extracellular space] + H+ [extracellular space] → Deoxycytidine [cytosol] + H+ [cytosol] | several | - | EQZ20_RS23785 or EQZ20_RS23670 | -
Deoxyribose transport via ABC system | ATP [cytosol] + H2O [cytosol] + Deoxyribose [extracellular space] → ADP [cytosol] + H+ [cytosol] + Phosphate [cytosol] + Deoxyribose [cytosol] | several | - | rbsD and EQZ20_RS21970 and rbsC and rbsB | -
Ethanolamine transport via diffusion  extracellular | Ethanolamine [extracellular space] ⇌ Ethanolamine [cytosol] | several | - | - | -
D-glucose transport in via proton symport | D-Glucose [extracellular space] + H+ [extracellular space] → D-Glucose [cytosol] + H+ [cytosol] | several | - | EQZ20_RS22495 | -
Glycolate transport via proton symport, reversible | Glycolate [extracellular space] + H+ [extracellular space] ⇌ Glycolate [cytosol] + H+ [cytosol] | several | - | EQZ20_RS02030 or lutP | -
Glycerol transport via channel | Glycerol [cytosol] ⇌ Glycerol [extracellular space] | several | - | EQZ20_RS05455 | -
Glycine reversible transport via proton symport | Glycine [extracellular space] + H+ [extracellular space] ⇌ Glycine [cytosol] + H+ [cytosol] | several | - | WP_046131599.1 or EQZ20_RS01185 | -
Guanine reversible transport via proton symport | Guanine [extracellular space] + H+ [extracellular space] → Guanine [cytosol] + H+ [cytosol] | several | - | EQZ20_RS17755 or EQZ20_RS04000 | -
H2O transport via diffusion | H2O [extracellular space] ⇌ H2O [cytosol] | several | - | none (spontaneous) | -
H2St | Hydrogen sulfide [extracellular space] ⇌ Hydrogen sulfide [cytosol] | several | - | none (spontaneous) | -
Hypoxanthine reversible transport via proton symport | H+ [extracellular space] + Hypoxanthine [extracellular space] → H+ [cytosol] + Hypoxanthine [cytosol] | several | - | EQZ20_RS17755 or EQZ20_RS04000 | -
Potassium reversible transport  via proton symport | H+ [extracellular space] + Potassium [extracellular space] → H+ [cytosol] + Potassium [cytosol] | several | - | EQZ20_RS05825 or (EQZ20_RS08555 and EQZ20_RS07985) | -
Lactose transport via proton symport | H+ [extracellular space] + Lactose [extracellular space] ⇌ H+ [cytosol] + Lactose [cytosol] | several | - | EQZ20_RS23595 | -
L lactate reversible transport via proton symport | H+ [extracellular space] + L-Lactate [extracellular space] ⇌ H+ [cytosol] + L-Lactate [cytosol] | several | - | EQZ20_RS02030 or lutP | -
D mannose transport in via proton symport | H+ [extracellular space] + D-Mannose [extracellular space] → H+ [cytosol] + D-Mannose [cytosol] | several | - | EQZ20_RS22495 | -
Sodium proton antiporter  HNA is 11 | Sodium [cytosol] + H+ [extracellular space] → H+ [cytosol] + Sodium [extracellular space] | several | - | EQZ20_RS19970 or EQZ20_RS05820 or nhaC or EQZ20_RS06740 or EQZ20_RS18760 or EQZ20_RS18765 or EQZ20_RS18770 or EQZ20_RS18775 or EQZ20_RS18785 or mnhG or EQZ20_RS02850 or WP_065894681.1 | -
Sodium proton antiporter (H:NA is 1.5) | 2 Sodium [cytosol] + 3 H+ [extracellular space] → 3 H+ [cytosol] + 2 Sodium [extracellular space] | several | - | EQZ20_RS18945 | -
Ammonia reversible transport | Ammonium [extracellular space] ⇌ Ammonium [cytosol] | several | - | EQZ20_RS22225 (can also be spontaneous) | -
NO transport (diffusion) | Nitric oxide [extracellular space] ⇌ Nitric oxide [cytosol] | several | - | - | -
O2 transport  diffusion | O2 [extracellular space] ⇌ O2 [cytosol] | several | - | none (spontaneous) | -
Phosphate reversible transport via symport | H+ [extracellular space] + Phosphate [extracellular space] ⇌ H+ [cytosol] + Phosphate [cytosol] | several | - | EQZ20_RS04300 or EQZ20_RS07640 | -
Pantothenate reversible transport via proton symport | H+ [extracellular space] + (R)-Pantothenate [extracellular space] ⇌ H+ [cytosol] + (R)-Pantothenate [cytosol] | several | - | EQZ20_RS22960 | -
L proline reversible transport via proton symport | H+ [extracellular space] + L-Proline [extracellular space] ⇌ H+ [cytosol] + L-Proline [cytosol] | several | - | putP or EQZ20_RS02040 or putP | -
Na+/Proline-L symporter | Sodium [extracellular space] + L-Proline [extracellular space] → Sodium [cytosol] + L-Proline [cytosol] | several | - | WP_046131606.1 | -
Spermidine transport out via proton antiport | Spermidine [cytosol] + H+ [extracellular space] → H+ [cytosol] + Spermidine [extracellular space] | several | - | WP_065894179.1 | -
Succinate transport via proton symport | H+ [extracellular space] + Succinate [extracellular space] ⇌ H+ [cytosol] + Succinate [cytosol] | several | - | EQZ20_RS04390 or WP_046132214.1 | -
Thiamine transport in via proton symport | H+ [extracellular space] + Thiamin [extracellular space] → H+ [cytosol] + Thiamin [cytosol] | several | - | - | -
Uridine transport in via proton symport | H+ [extracellular space] + Uridine [extracellular space] → H+ [cytosol] + Uridine [cytosol] | several | - | EQZ20_RS23785 or EQZ20_RS23670 | -
Ornithine transport via diffusion | Ornithine [extracellular space] ⇌ Ornithine [cytosol] | several | - | EQZ20_RS10950 | -
Putrescine/ornithine antiporter | Ornithine [cytosol] + Putrescine [extracellular space] ⇌ Putrescine [cytosol] + Ornithine [extracellular space] | several | - | EQZ20_RS07720 | -

Subsystem: Transport, extracellular